Organism: Cyanobacterium stanieri PCC 7202. Proteins placed by automatic annotation (unreviewed entries).

Other members. Genes: Cyast_2076 (K9YM63)

Pathway: dTDP-L-rhamnose biosynthesis (carbohydrate biosynthesis) in Cyanobacterium stanieri PCC 7202.
